Regulon: Medtr8g040120 targets
Species: Medicago truncatula
Database: PlantRegMap
Method: promoter scan with the factor's binding motif, no further support

Genes with the motif in their promoter (427):
Medtr4g107180, Medtr7g118075, Medtr6g084240, Medtr1g013320, Medtr5g055550, Medtr0448s0020, Medtr2g104490, Medtr4g036415, Medtr1g100395, Medtr3g070550, Medtr4g005850, Medtr4g056040, Medtr3g021295, Medtr2g022440, Medtr7g080610, Medtr4g105570, Medtr6g061200, Medtr0008s0310, Medtr3g464130, Medtr3g101050, Medtr5g035750, Medtr1g035240, Medtr2g090665, Medtr5g039180, Medtr6g022700,
Medtr3g436570, Medtr0004s0450, Medtr3g436840, Medtr3g464110, Medtr8g040820, Medtr5g013940, Medtr0771s0010, Medtr6g471200, Medtr1434s0010, Medtr4g116840, Medtr5g080790, Medtr2g013390, Medtr1g018700, Medtr3g103430, Medtr3g091570, Medtr5g065010, Medtr3g098320, Medtr0186s0090, Medtr2g071880, Medtr1g039040, Medtr7g025580, Medtr8g007375, Medtr8g009810, Medtr1545s0020, Medtr6g072570,
Medtr0017s0270, Medtr1g068630, Medtr8g027130, Medtr4g101060, Medtr3g107120, Medtr3g113130, Medtr1g060570, Medtr7g024793, Medtr2g036560, Medtr3g046515, Medtr5g008950, Medtr4g095290, Medtr2g016710, Medtr4g056410, Medtr7g021430, Medtr2g075650, Medtr6g052260, Medtr4g117870, Medtr6g061090, Medtr4g080160, Medtr4g087970, Medtr6g086115, Medtr7g102560, Medtr2g032740, Medtr8g005750,
Medtr4g071600, Medtr7g033905, Medtr4g082300, Medtr1g052345, Medtr0022s0450, Medtr7g024360, Medtr0202s0040, Medtr8g092870, Medtr7g069700, Medtr0264s0030, Medtr6g084515, Medtr6g033070, Medtr1g040725, Medtr5g080010, Medtr1g073140, Medtr5g036510, Medtr5g071630, Medtr0160s0040, Medtr2g059195, Medtr3g071580, Medtr7g078980, Medtr1g423950, Medtr5g093320, Medtr7g116795, Medtr4g070340,
Medtr0002s0140, Medtr8g102735, Medtr2g082220, Medtr8g073050, Medtr8g069505, Medtr1g044670, Medtr2g011140, Medtr5g004810, Medtr7g069970, Medtr4g073980, Medtr4g078160, Medtr4g017530, Medtr4g079120, Medtr0387s0030, Medtr2g043990, Medtr0154s0040, Medtr4g072930, Medtr4g095022, Medtr0132s0050, Medtr7g076460, Medtr8g012072, Medtr6g471790, Medtr5g064590, Medtr5g013050, Medtr8g042090,
Medtr6g079440, Medtr3g109740, Medtr5g004870, Medtr6g011580, Medtr4g054170, Medtr0294s0020, Medtr5g053815, Medtr3g072520, Medtr8g071950, Medtr4g101070, Medtr7g065290, Medtr4g015165, Medtr7g077950, Medtr4g014310, Medtr7g015700, Medtr3g102790, Medtr5g040310, Medtr7g075730, Medtr3g010940, Medtr3g115910, Medtr3g083410, Medtr0011s0020, Medtr8g467330, Medtr4g106880, Medtr4g070335,
Medtr8g023540, Medtr5g096597, Medtr3g046580, Medtr1g097945, Medtr8g023880, Medtr8g465990, Medtr3g098265, Medtr8g105190, Medtr1g087870, Medtr4g133250, Medtr5g080780, Medtr8g017630, Medtr4g036950, Medtr1778s0010, Medtr8g087757, Medtr3g046590, Medtr7g498290, Medtr1g090740, Medtr7g051565, Medtr7g099763, Medtr3g073730, Medtr1g090743, Medtr6g007637, Medtr3g026360, Medtr4g007620,
Medtr7g116990, Medtr2g047922, Medtr4g021790, Medtr5g094750, Medtr1g076730, Medtr7g038780, Medtr7g083270, Medtr5g459570, Medtr2g437820, Medtr3g026250, Medtr3g088790, Medtr7g051100, Medtr5g012890, Medtr5g004860, Medtr8g070690, Medtr7g006380, Medtr4g131130, Medtr4g109580, Medtr2g084130, Medtr4g039800, Medtr2g022430, Medtr2g023910, Medtr7g022770, Medtr8g098410, Medtr5g004690,
Medtr7g027135, Medtr3g046880, Medtr5g048080, Medtr4g074170, Medtr4g119430, Medtr5g072980, Medtr5g014075, Medtr8g074600, Medtr3g023190, Medtr3g046530, Medtr5g059930, Medtr1g061740, Medtr2g094620, Medtr7g024373, Medtr3g033965, Medtr0752s0020, Medtr7g093213, Medtr7g113130, Medtr0172s0050, Medtr5g056860, Medtr3g449830, Medtr0071s0070, Medtr5g060340, Medtr0290s0070, Medtr7g031740,
Medtr2g098060, Medtr6g024205, Medtr0757s0020, Medtr2g062560, Medtr6g033905, Medtr7g065910, Medtr2g075840, Medtr1g078230, Medtr7g028468, Medtr8g077850, Medtr7g014700, Medtr7g056003, Medtr1g007930, Medtr2g012380, Medtr7g096680, Medtr5g010140, Medtr3g070650, Medtr5g035560, Medtr2g086460, Medtr1g008420, Medtr4g050760, Medtr1g018930, Medtr0308s0020, Medtr4g060570, Medtr3g107140,
Medtr3g069420, Medtr7g083570, Medtr3g107070, Medtr1728s0010, Medtr4g076440, Medtr4g005970, Medtr4g047570, Medtr5g078930, Medtr1g053270, Medtr0042s0040, Medtr4g021855, Medtr0002s1060, Medtr7g007830, Medtr6g036390, Medtr3g049440, Medtr5g085270, Medtr1g052035, Medtr3g065820, Medtr1g050230, Medtr3g061730, Medtr1g027860, Medtr5g085030, Medtr4g035870, Medtr6g080110, Medtr6g061020,
Medtr8g010650, Medtr7g026850, Medtr5g023040, Medtr7g045350, Medtr5g068910, Medtr4g023980, Medtr1012s0010, Medtr3g068180, Medtr4g057350, Medtr3g080640, Medtr8g433020, Medtr7g093620, Medtr5g073120, Medtr6g093220, Medtr5g044360, Medtr4g021760, Medtr5g009950, Medtr4g035940, Medtr5g026800, Medtr8g464080, Medtr0010s0130, Medtr1g076050, Medtr0332s0020, Medtr3g063250, Medtr8g044270,
Medtr8g024120, Medtr6g038760, Medtr1g025620, Medtr4g057865, Medtr6g464050, Medtr6g070930, Medtr1516s0010, Medtr6g462640, Medtr1g050312, Medtr5g027085, Medtr3g075450, Medtr3g462120, Medtr2g006350, Medtr8g019120, Medtr7g071940, Medtr7g069420, Medtr2g035940, Medtr4g062430, Medtr7g033500, Medtr1g080810, Medtr0094s0020, Medtr7g104430, Medtr7g021010, Medtr3g070780, Medtr7g024320,
Medtr4g020650, Medtr4g007750, Medtr1g033980, Medtr7g027027, Medtr3g052285, Medtr0016s0020, Medtr4g105750, Medtr4g021845, Medtr5g047390, Medtr3g048350, Medtr0047s0030, Medtr3g109050, Medtr3g101650, Medtr5g006550, Medtr4g024850, Medtr2g040260, Medtr7g063570, Medtr3g069220, Medtr4g091150, Medtr3g107340, Medtr1g105630, Medtr7g068350, Medtr8g103680, Medtr6g015645, Medtr7g114645,
Medtr8g033090, Medtr1g023470, Medtr5g014080, Medtr0263s0020, Medtr7g073380, Medtr4g133070, Medtr6g464870, Medtr3g109310, Medtr5g049190, Medtr6g078280, Medtr6g008880, Medtr6g087620, Medtr3g055600, Medtr3g088470, Medtr5g035690, Medtr6g084790, Medtr0048s0090, Medtr3g022380, Medtr7g061130, Medtr3g100600, Medtr5g084777, Medtr0002s0040, Medtr1g094160, Medtr5g049140, Medtr6g060510,
Medtr2g018980, Medtr5g049460, Medtr7g092240, Medtr3g031490, Medtr5g024350, Medtr6g039810, Medtr3g091990, Medtr6g052660, Medtr8g104110, Medtr7g084420, Medtr3g047940, Medtr3g031890, Medtr3g451850, Medtr0133s0060, Medtr3g466900, Medtr3g056500, Medtr4g100380, Medtr4g074110, Medtr7g058960, Medtr3g046540, Medtr1g104950, Medtr1g043450, Medtr4g072920, Medtr0322s0040, Medtr1g116250,
Medtr2g445370, Medtr1g086300, Medtr5g048190, Medtr0287s0070, Medtr2g045320, Medtr4g133015, Medtr2g008970, Medtr3g065800, Medtr7g007470, Medtr0254s0070, Medtr3g016215, Medtr5g025030, Medtr8g031360, Medtr4g012705, Medtr2g095170, Medtr2g023520, Medtr3g073590, Medtr7g084230, Medtr0015s0160, Medtr7g089720, Medtr7g103300, Medtr7g009270, Medtr1g080940, Medtr3g016200, Medtr5g054950,
Medtr6g013320, Medtr4g116230
